One subsystem of KBase model GCF_001077715.1, a genome-scale metabolic model of Candidatus Coxiella mudrowiae: 4 reactions and 1 gene.
The model file names no subsystems; reactions are grouped by the subsystem or pathway that their identifiers have in BiGG, VMH, KEGG or MetaCyc, so a group may be only a fragment of its pathway.

- H2O [cytosol] + ATP [cytosol] + L-Methionine [extracellular space] → ADP [cytosol] + Phosphate [cytosol] + L-Methionine [cytosol] + H+ [cytosol]. nonpolar-amino-acid-transporting ATPase (EC 3.6.3.22), encoded by CleRt_RS07405.
- H2O [cytosol] + ATP [cytosol] + D-Methionine [extracellular space] → ADP [cytosol] + Phosphate [cytosol] + H+ [cytosol] + D-Methionine [cytosol]. D-methionine transport via ABC system (EC 7.4.2.j), encoded by CleRt_RS07405.
- Mn2+ [extracellular space] + H+ [extracellular space] → Mn2+ [cytosol] + H+ [cytosol]. manganese transport in via proton symport (EC 2.A.55.-.-), no gene assigned.
- D-Glucose [extracellular space] + Phosphoenolpyruvate [cytosol] → Pyruvate [cytosol] + D-glucose-6-phosphate [cytosol]. D-glucose transport via PEP:Pyr PTS, no gene assigned.

Subsystem: Transport, Inner Membrane